Lipoate biosynthesis in Secundilactobacillus malefermentans CBA3618

Genome GCF_008033155.1 (Bacilli); 1 of 3 orthologous groups present.

- LplA, Lipoate-protein ligase A (COG0095; EC 6.3.1.20): FGL90_RS03075 (WP_147656809.1, 343 aa), FGL90_RS05225 (WP_147657193.1, 335 aa), FGL90_RS05230 (WP_010620429.1, 336 aa), FGL90_RS06875 (WP_147657496.1, 274 aa)
Not found in this genome: LipA (COG0320), LipB (COG0321)
